Organism: Nocardioides scoriae. Proteins placed by automatic annotation (unreviewed entries).

Sub-pathway: 2-hydroxy-3-oxobutyl phosphate from D-ribulose 5-phosphate
Step 1 of 1: 3,4-dihydroxy-2-butanone-4-phosphate synthase (EC 4.1.99.12); GTP cyclohydrolase II (EC 3.5.4.25). Genes: ribBA (SAMN04488570_1201, A0A1H1PQ55)
  D-ribulose 5-phosphate = (2S)-2-hydroxy-3-oxobutyl phosphate + formate + H(+) [RHEA:18457]
  GTP + 4 H2O = 2,5-diamino-6-hydroxy-4-(5-phosphoribosylamino)-pyrimidine + formate + 2 phosphate + 3 H(+) [RHEA:23704]

Sub-pathway: 5-amino-6-(D-ribitylamino)uracil from GTP
Step 2 of 4: diaminohydroxyphosphoribosylaminopyrimidine deaminase (EC 3.5.4.26); 5-amino-6-(5-phosphoribosylamino)uracil reductase (EC 1.1.1.193). Genes: SAMN04488570_1203 (A0A1H1PQ50)
  2,5-diamino-6-hydroxy-4-(5-phosphoribosylamino)-pyrimidine + H2O + H(+) = 5-amino-6-(5-phospho-D-ribosylamino)uracil + NH4(+) [RHEA:21868]
  5-amino-6-(5-phospho-D-ribitylamino)uracil + NADP(+) = 5-amino-6-(5-phospho-D-ribosylamino)uracil + NADPH + H(+) [RHEA:17845]

Sub-pathway: riboflavin from 2-hydroxy-3-oxobutyl phosphate and 5-amino-6-(D-ribitylamino)uracil
Step 1 of 2: 6,7-dimethyl-8-ribityllumazine synthase (EC 2.5.1.78). Genes: ribH (SAMN04488570_1200, A0A1H1PPD3)
  (2S)-2-hydroxy-3-oxobutyl phosphate + 5-amino-6-(D-ribitylamino)uracil = 6,7-dimethyl-8-(1-D-ribityl)lumazine + phosphate + 2 H2O + H(+) [RHEA:26152]

Pathway: riboflavin biosynthesis (cofactor biosynthesis) in Nocardioides scoriae.
